L-serine biosynthesis in Mariprofundus aestuarium

Class: Amino-acid biosynthesis. Proteins placed by automatic annotation (unreviewed entries).

Sub-pathway: L-serine from 3-phospho-D-glycerate
Step 1 of 3: phosphoglycerate dehydrogenase (EC 1.1.1.95); 2-oxoglutarate reductase (EC 1.1.1.399). Genes: Ga0123461_1218 (A0A2K8KXI0)
  (2R)-3-phosphoglycerate + NAD(+) = 3-phosphooxypyruvate + NADH + H(+) [RHEA:12641]
  (R)-2-hydroxyglutarate + NAD(+) = 2-oxoglutarate + NADH + H(+) [RHEA:49612]
Step 2 of 3: phosphoserine transaminase (EC 2.6.1.52). Genes: serC (Ga0123461_1195, A0A2K8L3S9)
  O-phospho-L-serine + 2-oxoglutarate = 3-phosphooxypyruvate + L-glutamate [RHEA:14329]
  4-(phosphooxy)-L-threonine + 2-oxoglutarate = (R)-3-hydroxy-2-oxo-4-phosphooxybutanoate + L-glutamate [RHEA:16573]
Step 3 of 3: phosphoserine phosphatase (EC 3.1.3.3). Genes: Ga0123461_1953 (A0A2K8L2A2)
  O-phospho-L-serine + H2O = L-serine + phosphate [RHEA:21208]
  O-phospho-D-serine + H2O = D-serine + phosphate [RHEA:24873]
